Organism: Brassica rapa
Source: MapMan bin assignment (PLAZA 5.0)

Genes assigned to this bin (3):
- BraA03t13920Z
- BraA09t36741Z
- BraA09t39878Z

MapMan bin: Chromatin organisation > DNA methylation > RNA-directed DNA methylation (RdDM) pathway > non-canonical RdDM pathway > protein factor (NERD)
Identifier: 12.5.1.15.1
Parent bin: Chromatin organisation > DNA methylation > RNA-directed DNA methylation (RdDM) pathway > non-canonical RdDM pathway
